Pathway: Mycolic acid biosynthesis - Serratia proteamaculans
KEGG pathway spe00074
Organism: Serratia proteamaculans (Prokaryotes > Bacteria > Enterobacteria > Serratia)
Genes are placed on KEGG's reference pathway by orthology. The organism may not use every step.
Class: Metabolism > Lipid metabolism

Reactions
Malonyl-CoA + Acyl-carrier protein => Malonyl-[acyl-carrier protein]. Malonyl-CoA + Acyl-carrier protein <=> CoA + Malonyl-[acyl-carrier protein] (R01626, EC 2.3.1.39). Catalysed by [acyl-carrier-protein] S-malonyltransferase: Spro_1905.
Apo-[acyl-carrier protein] => Acyl-carrier protein. CoA + Apo-[acyl-carrier protein] <=> Adenosine 3',5'-bisphosphate + Acyl-carrier protein (R01625, EC 2.7.8.7). Catalysed by holo-[acyl-carrier protein] synthase: Spro_3665; enterobactin synthetase component D / holo-[acyl-carrier protein] synthase: Spro_3163.

Other genes on the map
/: holo-[acyl-carrier protein] synthase [EC:6.3.2.14 2.7.8.7]
Spro_0890: putative acyl carrier protein [K02078]
Spro_0891: phosphopantetheine-binding [K02078]
Spro_1907: acyl carrier protein [K02078]
